Pathway: ABC transporters - Haloterrigena turkmenica
KEGG pathway htu02010
Organism: Haloterrigena turkmenica (Prokaryotes > Archaea > Methanobacteriota > Haloterrigena)
Projected from a reference pathway through KEGG orthologs, so not all of it need apply to this organism.
Class: Environmental Information Processing > Membrane transport

## Interactions and regulation (reference wiring, genes placed by orthology)
* Key: -> activation, -| inhibition, => induced expression, =| repressed expression, --- binding, -+- dissociation, ..> indirect effect, -/- lost interaction, ... state change.
* Orthophosphate is linked to the complex of Htur_2477 [pstB]/Htur_2481 [pstB]/Htur_3441 [pstB] + Htur_2480 [pstA]/Htur_3449 [pstA] + Htur_2479 [pstC]/Htur_3448 [pstC] + Htur_2478 [pstS]/Htur_3447 [pstS] (relation type not given)
* Molybdate/Tungstate is linked to the complex of Htur_1654 [wtpB] + Htur_1653 [wtpA] (relation type not given)
* Tungstate is linked to the complex of Htur_2294 [tupC] + Htur_2295 [tupB] + Htur_2296 [tupA] (relation type not given)
* Orthophosphoric monoester is linked to the complex of Htur_3919 [phnC] + Htur_3945 [phnE] + Htur_3920 [phnD] (relation type not given)
* Alkanesulfonate is linked to the complex of Htur_2802 [ssuB] + Htur_2803 [ssuC] + Htur_2804 [ssuA] (relation type not given)
* Thiamine is linked to the complex of Htur_2514 [thiQ] + Htur_2515 [thiP] + Htur_2516 [thiB] (relation type not given)
* Fe3+ is linked to Htur_1062 [afuC] (relation type not given)
* Maltose/Maltodextrin is linked to Htur_4498 [msmX] group (Htur_4498 [msmX], Htur_1852 [msmX], Htur_4487 [msmX], Htur_1816 [msmX], Htur_2648 [msmX], Htur_4499 [msmX], Htur_4648 [msmX], Htur_4396 [msmX], Htur_2333 [msmX]) (relation type not given)
* Betaine/Choline/L-Proline is linked to the complex of Htur_4756 [opuA] + Htur_4757 [opuBD]/Htur_4755 [opuBD] + Htur_4758 [opuC] (relation type not given)
* Galactose oligosaccharide/Cyclomaltodextrin/Maltodextrin is linked to the complex of Htur_4498 [msmX] group + Htur_2651 [ganQ] + Htur_2650 [ganP] + Htur_2649 [cycB] (relation type not given)
* L-Valine/L-Leucine/L-Isoleucine is linked to the complex of Htur_1317 [livF] group (Htur_1317 [livF], Htur_1737 [livF], Htur_4185 [livF], Htur_2891 [livF], Htur_3804 [livF]) + Htur_2892 [livG] group (Htur_2892 [livG], Htur_4184 [livG], Htur_1318 [livG], Htur_3805 [livG], Htur_1738 [livG]) + Htur_1319 [livM] group (Htur_1319 [livM], Htur_1739 [livM], Htur_4183 [livM], Htur_3806 [livM]) + Htur_4182 [livH] group (Htur_4182 [livH], Htur_3807 [livH], Htur_1320 [livH], Htur_1740 [livH], Htur_2893 [livH]) + Htur_2894 [livK] group (Htur_2894 [livK], Htur_3307 [livK], Htur_4181 [livK], Htur_3808 [livK], Htur_1321 [livK], Htur_3333 [livK]) (relation type not given)
* Melibiose/Raffinose/Isomaltotriose is linked to Htur_4498 [msmX] group (relation type not given)
* Mannitol/D-Sorbitol is linked to Htur_4498 [msmX] group (relation type not given)
* Urea is linked to the complex of Htur_1564 [urtE] + Htur_1563 [urtD] + Htur_1562 [urtC] + Htur_1561 [urtB] + Htur_1560 [urtA] (relation type not given)
* Sucrose/Maltose/alpha,alpha-Trehalose is linked to Htur_4498 [msmX] group (relation type not given)
* alpha,alpha-Trehalose/Maltose is linked to the complex of Htur_1853 [thuG] + Htur_1854 [thuF] + Htur_1855 [thuE] (relation type not given)
* Cellobiose is linked to Htur_4498 [msmX] group (relation type not given)
* alpha-1,5-L-Arabinobiose/alpha-1,5-L-Arabinotriose/alpha-1,5-L-Arabinotetraose is linked to Htur_4498 [msmX] group (relation type not given)
* Chitobiose is linked to Htur_4498 [msmX] group (relation type not given)
* D-Glucose/D-Mannose is linked to the complex of Htur_4498 [msmX] group + Htur_1815 [gtsC] + Htur_1814 [gtsB] + Htur_1813 [gtsA] (relation type not given)
* Zinc cation is linked to the complex of Htur_1634 [znuC] + Htur_1635 [znuB] + Htur_1633 [znuA] (relation type not given)
* Biotin is linked to the complex of Htur_2737 [bioN] + Htur_2736 [bioM] + Htur_2735 [bioY] (relation type not given)
* Biotin is linked to Htur_2735 [bioY] (relation type not given)

## Genes
* Htur_2296: ABC-type tungstate transport system permease component-like protein [K05772]
* Htur_2295: binding-protein-dependent transport systems inner membrane component [K05773]
* Htur_2294: ABC transporter related protein [K06857; EC 7.3.2.6]
* Htur_1653: extracellular solute-binding protein family 1 [K15495]
* Htur_1654: NifC-like ABC-type porter [K15496]
* Htur_2804: ABC-type nitrate/sulfonate/bicarbonate transport systems periplasmic components-like protein [K15553]
* Htur_2803: binding-protein-dependent transport systems inner membrane component [K15554]
* Htur_2802: ABC transporter related protein [K15555; EC 7.6.2.14]
* Htur_1062: ABC transporter related protein [K02010; EC 7.2.2.7]
* Htur_2516: ABC transporter, periplasmic binding protein, thiB subfamily [K02064]
* Htur_2515: binding-protein-dependent transport systems inner membrane component [K02063]
* Htur_2514: ABC transporter related protein [K02062; EC 7.6.2.15]
* Htur_4758: Substrate-binding region of ABC-type glycine betaine transport system [K05845]
* Htur_4757: binding-protein-dependent transport systems inner membrane component [K05846]
* Htur_4755: binding-protein-dependent transport systems inner membrane component [K05846]
* Htur_4756: ABC transporter related protein [K05847; EC 7.6.2.9]
* Htur_4498: ABC transporter related protein [K10112; EC 7.5.2.-]
* Htur_1852: ABC transporter related protein [K10112; EC 7.5.2.-]
* Htur_4487: ABC transporter related protein [K10112; EC 7.5.2.-]
* Htur_1816: ABC transporter related protein [K10112; EC 7.5.2.-]
* Htur_2648: ABC transporter related protein [K10112; EC 7.5.2.-]
* Htur_4499: ABC transporter related protein [K10112; EC 7.5.2.-]
* Htur_4648: ABC transporter related protein [K10112; EC 7.5.2.-]
* Htur_4396: ABC transporter related protein [K10112; EC 7.5.2.-]
* Htur_2333: ABC transporter related protein [K10112; EC 7.5.2.-]
* Htur_2649: extracellular solute-binding protein family 1 [K15770]
* Htur_2650: binding-protein-dependent transport systems inner membrane component [K15771]
* Htur_2651: binding-protein-dependent transport systems inner membrane component [K15772]
* Htur_1855: extracellular solute-binding protein family 1 [K10236]
* Htur_1854: binding-protein-dependent transport systems inner membrane component [K10237]
* Htur_1853: binding-protein-dependent transport systems inner membrane component [K10238]
* Htur_1813: extracellular solute-binding protein family 1 [K17315]
* Htur_1814: binding-protein-dependent transport systems inner membrane component [K17316]
* Htur_1815: binding-protein-dependent transport systems inner membrane component [K17317]
* Htur_2478: phosphate binding protein [K02040]
* Htur_3447: phosphate binding protein [K02040]
* Htur_2479: phosphate ABC transporter, inner membrane subunit PstC [K02037]
* Htur_3448: phosphate ABC transporter, inner membrane subunit PstC [K02037]
* Htur_2480: phosphate ABC transporter, inner membrane subunit PstA [K02038]
* Htur_3449: phosphate ABC transporter, inner membrane subunit PstA [K02038]
* Htur_2477: phosphate ABC transporter, ATPase subunit [K02036; EC 7.3.2.1]
* Htur_2481: phosphate ABC transporter, ATPase subunit [K02036; EC 7.3.2.1]
* Htur_3441: phosphate ABC transporter, ATPase subunit [K02036; EC 7.3.2.1]
* Htur_3920: phosphonate ABC transporter, periplasmic phosphonate-binding protein [K02044]
* Htur_3945: phosphonate ABC transporter, inner membrane subunit [K02042]
* Htur_3919: ABC transporter related protein [K02041; EC 7.3.2.2]
* Htur_2894: Extracellular ligand-binding receptor [K01999]
* Htur_3307: Extracellular ligand-binding receptor [K01999]
* Htur_4181: Extracellular ligand-binding receptor [K01999]
* Htur_3808: Extracellular ligand-binding receptor [K01999]
* Htur_1321: Extracellular ligand-binding receptor [K01999]
* Htur_3333: Extracellular ligand-binding receptor [K01999]
* Htur_4182: inner-membrane translocator [K01997]
* Htur_3807: inner-membrane translocator [K01997]
* Htur_1320: inner-membrane translocator [K01997]
* Htur_1740: inner-membrane translocator [K01997]
* Htur_2893: inner-membrane translocator [K01997]
* Htur_1319: inner-membrane translocator [K01998]
* Htur_1739: inner-membrane translocator [K01998]
* Htur_4183: inner-membrane translocator [K01998]
* Htur_3806: inner-membrane translocator [K01998]
* Htur_2892: ABC transporter related protein [K01995]
* Htur_4184: ABC transporter related protein [K01995]
* Htur_1318: ABC transporter related protein [K01995]
* Htur_3805: ABC transporter related protein [K01995]
* Htur_1738: ABC transporter related protein [K01995]
* Htur_1317: ABC transporter related protein [K01996]
* Htur_1737: ABC transporter related protein [K01996]
* Htur_4185: ABC transporter related protein [K01996]
* Htur_2891: ABC transporter related protein [K01996]
* Htur_3804: ABC transporter related protein [K01996]
* Htur_1560: urea ABC transporter, substrate-binding protein [K11959]
* Htur_1561: urea ABC transporter, permease protein UrtB [K11960]
* Htur_1562: inner-membrane translocator [K11961]
* Htur_1563: ABC transporter related protein [K11962]
* Htur_1564: ABC transporter related protein [K11963]
* Htur_1633: periplasmic solute binding protein [K09815]
* Htur_1635: ABC-3 protein [K09816]
* Htur_1634: ABC transporter related protein [K09817; EC 7.2.2.20]
* Htur_2735: BioY protein [K03523]
* Htur_2737: cobalt transport protein [K16783]
* Htur_2736: ABC transporter related protein [K16784; EC 7.6.2.-]
